MELO3C007527 targets (part 5 of 5)
Cucumis melo, PlantRegMap

Method: promoter scan with the factor's binding motif, no further support

Genes with the motif in their promoter, continued:
MELO3C010020, MELO3C010538, MELO3C019000, MELO3C018364, MELO3C002262, MELO3C015700, MELO3C007256, MELO3C006367, MELO3C022197, MELO3C008242, MELO3C025262, MELO3C021995, MELO3C026633, MELO3C008625, MELO3C005340, MELO3C005168, MELO3C002311, MELO3C005088, MELO3C012391, MELO3C016993, MELO3C019441, MELO3C014707, MELO3C008995, MELO3C021600, MELO3C026766,
MELO3C009955, MELO3C024970, MELO3C022023, MELO3C021643, MELO3C018328, MELO3C017596, MELO3C016510, MELO3C020442, MELO3C013403, MELO3C019353, MELO3C011767, MELO3C004035, MELO3C009160, MELO3C025631, MELO3C012054, MELO3C008421, MELO3C020819, MELO3C017072, MELO3C016473, MELO3C017517, MELO3C027183, MELO3C020932, MELO3C004972, MELO3C005713, MELO3C018586,
MELO3C025257, MELO3C006470, MELO3C002101, MELO3C024778, MELO3C023003, MELO3C020617, MELO3C012432, MELO3C021923, MELO3C013952, MELO3C026060, MELO3C022694, MELO3C025050, MELO3C015920, MELO3C002930, MELO3C008287, MELO3C026509, MELO3C010475, MELO3C014139, MELO3C020624, MELO3C013983, MELO3C026547, MELO3C024028, MELO3C016635, MELO3C009770, MELO3C005902,
MELO3C026517, MELO3C019962, MELO3C023532, MELO3C009876, MELO3C002416, MELO3C000152, MELO3C020132, MELO3C018417, MELO3C005866, MELO3C012671, MELO3C020879, MELO3C007838, MELO3C004861, MELO3C008848, MELO3C015257, MELO3C014762, MELO3C023415, MELO3C021360, MELO3C026271, MELO3C016196, MELO3C024176, MELO3C002136, MELO3C011912, MELO3C020116, MELO3C010995,
MELO3C021960, MELO3C017374, MELO3C019223, MELO3C008012, MELO3C003581, MELO3C013018, MELO3C005670, MELO3C019270, MELO3C003658, MELO3C026411, MELO3C026848, MELO3C005404, MELO3C002160, MELO3C003716, MELO3C020061, MELO3C023848, MELO3C015412, MELO3C024831, MELO3C012584, MELO3C009632, MELO3C003998, MELO3C011761, MELO3C021718, MELO3C007766, MELO3C027213,
MELO3C004629, MELO3C017848, MELO3C012161, MELO3C016212, MELO3C008643, MELO3C021648, MELO3C009545, MELO3C006495, MELO3C022172, MELO3C020517, MELO3C004871, MELO3C016673, MELO3C014445, MELO3C008272, MELO3C021485, MELO3C015705, MELO3C013951, MELO3C013176, MELO3C007920, MELO3C011815, MELO3C010644, MELO3C019335, MELO3C009219, MELO3C021592, MELO3C009127,
MELO3C017647, MELO3C013909, MELO3C002922, MELO3C009149, MELO3C023087, MELO3C009643, MELO3C024288, MELO3C017868, MELO3C020935, MELO3C006377, MELO3C007278, MELO3C019174, MELO3C006940, MELO3C012689, MELO3C012590, MELO3C011994, MELO3C015790, MELO3C013026, MELO3C010409, MELO3C008009, MELO3C023994, MELO3C026133, MELO3C021416, MELO3C016847, MELO3C015113,
MELO3C003623, MELO3C009351, MELO3C023931, MELO3C011164, MELO3C017741, MELO3C010174, MELO3C022333, MELO3C022848, MELO3C017011, MELO3C008476, MELO3C008780, MELO3C026375, MELO3C003314, MELO3C017664, MELO3C011866, MELO3C009199, MELO3C020552, MELO3C025904, MELO3C025259, MELO3C010940, MELO3C022972, MELO3C007214, MELO3C012247, MELO3C022969, MELO3C010273,
MELO3C020997, MELO3C000438, MELO3C019300, MELO3C013824, MELO3C007298, MELO3C026213, MELO3C002349, MELO3C019537, MELO3C005906, MELO3C005059, MELO3C020595, MELO3C025362, MELO3C020785, MELO3C026068, MELO3C007813, MELO3C013931, MELO3C009945, MELO3C016135, MELO3C002876, MELO3C021990, MELO3C012011, MELO3C013751, MELO3C017837, MELO3C006636, MELO3C003721,
MELO3C016366, MELO3C002041, MELO3C009605, MELO3C013195, MELO3C010490, MELO3C003266, MELO3C008729, MELO3C011565, MELO3C023019, MELO3C023368, MELO3C019943, MELO3C002928, MELO3C017599, MELO3C024122, MELO3C009349, MELO3C007458, MELO3C020686, MELO3C005483, MELO3C013778, MELO3C006571, MELO3C007470, MELO3C008444, MELO3C009306, MELO3C016720, MELO3C015804,
MELO3C020832, MELO3C020527, MELO3C023135, MELO3C020516, MELO3C026300, MELO3C020775, MELO3C008963, MELO3C017461, MELO3C013874, MELO3C025745, MELO3C006479, MELO3C023522, MELO3C014827, MELO3C021191, MELO3C020887, MELO3C012107, MELO3C018507, MELO3C006021, MELO3C007008, MELO3C004915, MELO3C009444, MELO3C010074, MELO3C005964, MELO3C012058, MELO3C008064,
MELO3C024838, MELO3C015711, MELO3C010818, MELO3C020296, MELO3C006725, MELO3C005643, MELO3C025582, MELO3C026788, MELO3C011991, MELO3C019303, MELO3C002636, MELO3C009574, MELO3C005302, MELO3C009441, MELO3C022425, MELO3C003299, MELO3C007173, MELO3C010685, MELO3C012898, MELO3C018460, MELO3C026180, MELO3C004082, MELO3C002024, MELO3C011813, MELO3C004106,
MELO3C004239, MELO3C015510, MELO3C011972, MELO3C002480, MELO3C013463, MELO3C023852, MELO3C016625, MELO3C018107, MELO3C014990, MELO3C010741, MELO3C023949, MELO3C003539, MELO3C009172, MELO3C017353, MELO3C014090, MELO3C017501, MELO3C006535, MELO3C006362, MELO3C009503, MELO3C021557, MELO3C012327, MELO3C002404, MELO3C005245, MELO3C014056, MELO3C007110,
MELO3C020749, MELO3C004111, MELO3C023318, MELO3C026868, MELO3C003331, MELO3C009258, MELO3C024473, MELO3C003746, MELO3C007574, MELO3C015863, MELO3C026372, MELO3C007718, MELO3C011256, MELO3C026582, MELO3C015508, MELO3C010008, MELO3C005263, MELO3C014391, MELO3C018451, MELO3C025200, MELO3C007336, MELO3C025523, MELO3C021948, MELO3C016994, MELO3C007547,
MELO3C018010, MELO3C026528, MELO3C009371, MELO3C016877, MELO3C003994, MELO3C015833, MELO3C016126, MELO3C022148, MELO3C022316, MELO3C026608, MELO3C014241, MELO3C013373, MELO3C004699, MELO3C003909, MELO3C007196, MELO3C012867, MELO3C019056, MELO3C003713, MELO3C006728, MELO3C010710, MELO3C003386, MELO3C012154, MELO3C022442, MELO3C021742, MELO3C022588,
MELO3C019411, MELO3C007877, MELO3C015448, MELO3C027291, MELO3C009726, MELO3C021252, MELO3C016109, MELO3C026772, MELO3C004287, MELO3C011668, MELO3C007388, MELO3C010597, MELO3C011292, MELO3C009638, MELO3C026948, MELO3C010754, MELO3C026061, MELO3C003854, MELO3C008866, MELO3C003048, MELO3C022027, MELO3C026688, MELO3C012456, MELO3C018435, MELO3C005527,
MELO3C017305, MELO3C015289, MELO3C017269, MELO3C003336, MELO3C025195, MELO3C013852, MELO3C011345, MELO3C018217, MELO3C001108, MELO3C027015, MELO3C009095, MELO3C000067, MELO3C000916, MELO3C006808, MELO3C023641, MELO3C011884, MELO3C005309, MELO3C000589, MELO3C025101, MELO3C024462, MELO3C018675, MELO3C003003, MELO3C026046, MELO3C013170, MELO3C003481,
MELO3C009920, MELO3C023582, MELO3C022019, MELO3C003209, MELO3C026676, MELO3C020850, MELO3C012242, MELO3C004219, MELO3C011083, MELO3C013437, MELO3C009478, MELO3C026432, MELO3C027177, MELO3C015808, MELO3C017615, MELO3C003778, MELO3C025671, MELO3C011571, MELO3C017644, MELO3C012600, MELO3C017193, MELO3C021488, MELO3C011366, MELO3C005853, MELO3C024128,
MELO3C020069, MELO3C014234, MELO3C023457, MELO3C020520, MELO3C007834, MELO3C012398, MELO3C024415, MELO3C014510, MELO3C011172, MELO3C016117, MELO3C003473, MELO3C009097, MELO3C020901, MELO3C026666, MELO3C005513, MELO3C007005, MELO3C006594, MELO3C011686, MELO3C005448, MELO3C013774, MELO3C014278, MELO3C023983, MELO3C024960, MELO3C022934, MELO3C022720,
MELO3C019301, MELO3C022040, MELO3C021881, MELO3C013727, MELO3C020570, MELO3C007122, MELO3C006548, MELO3C002300, MELO3C014014, MELO3C018135, MELO3C013744, MELO3C013962, MELO3C007618, MELO3C025888, MELO3C002286, MELO3C009284, MELO3C017751, MELO3C018415, MELO3C007511, MELO3C000439, MELO3C027305, MELO3C018662, MELO3C019400, MELO3C015816, MELO3C020049,
MELO3C017841, MELO3C007503, MELO3C005196, MELO3C021232, MELO3C025322, MELO3C014276, MELO3C024253, MELO3C015717, MELO3C024533, MELO3C007272, MELO3C005285, MELO3C026839, MELO3C020215, MELO3C024513, MELO3C000066, MELO3C005655, MELO3C018407, MELO3C019705, MELO3C011363, MELO3C001974, MELO3C012918, MELO3C011307, MELO3C013988, MELO3C014351, MELO3C025608,
MELO3C025046, MELO3C014269, MELO3C013006, MELO3C002814, MELO3C025274, MELO3C004758, MELO3C017220, MELO3C001993, MELO3C006524, MELO3C017411, MELO3C017557, MELO3C022510, MELO3C025190, MELO3C005924, MELO3C002257, MELO3C014772, MELO3C016552, MELO3C003968, MELO3C005310, MELO3C007284, MELO3C014157, MELO3C004656, MELO3C017581, MELO3C012588, MELO3C012478,
MELO3C019017, MELO3C009029, MELO3C005606, MELO3C009413, MELO3C011054, MELO3C021350, MELO3C020924, MELO3C005072, MELO3C012461, MELO3C021460, MELO3C014156, MELO3C014738, MELO3C011836, MELO3C012839, MELO3C017798, MELO3C021528, MELO3C013454, MELO3C026227, MELO3C010976, MELO3C001602, MELO3C007722, MELO3C014622, MELO3C010338, MELO3C022479, MELO3C009886,
MELO3C026145, MELO3C007007, MELO3C014228, MELO3C006860, MELO3C019126, MELO3C018055, MELO3C003629, MELO3C016484, MELO3C006757, MELO3C009819, MELO3C026217, MELO3C002749, MELO3C002872, MELO3C005868, MELO3C014952, MELO3C015964, MELO3C022037, MELO3C004353, MELO3C020033, MELO3C017638, MELO3C015661, MELO3C025103, MELO3C019155, MELO3C020700, MELO3C015550,
MELO3C025110, MELO3C006400, MELO3C023068, MELO3C004671, MELO3C007932, MELO3C009983, MELO3C016875, MELO3C021469, MELO3C008047, MELO3C022422, MELO3C015027, MELO3C013061, MELO3C005461, MELO3C002950, MELO3C011279, MELO3C003483, MELO3C023687, MELO3C007523, MELO3C010698, MELO3C013364, MELO3C019102, MELO3C021926, MELO3C018064, MELO3C015415, MELO3C020059,
MELO3C012726, MELO3C005571, MELO3C000200, MELO3C011359, MELO3C005550, MELO3C026803, MELO3C014145, MELO3C021241, MELO3C017726, MELO3C023011, MELO3C010107, MELO3C025161, MELO3C009780, MELO3C013941, MELO3C022444, MELO3C012573, MELO3C004489, MELO3C017167, MELO3C025643, MELO3C005074, MELO3C017963, MELO3C003155, MELO3C004941, MELO3C022843, MELO3C025876,
MELO3C025079, MELO3C007483, MELO3C016820, MELO3C018436, MELO3C018874, MELO3C007203, MELO3C023651, MELO3C023632, MELO3C004403, MELO3C022255, MELO3C003160, MELO3C005383, MELO3C010665, MELO3C019318, MELO3C022244, MELO3C007117, MELO3C011626, MELO3C024969, MELO3C019426, MELO3C021200, MELO3C026764, MELO3C024309, MELO3C023863, MELO3C007161, MELO3C005505,
MELO3C020433, MELO3C012144, MELO3C015196, MELO3C023072, MELO3C008967, MELO3C006101, MELO3C007888, MELO3C017812, MELO3C021789, MELO3C002722, MELO3C005650, MELO3C006607, MELO3C011090, MELO3C006683, MELO3C000515, MELO3C024532, MELO3C024560, MELO3C019696, MELO3C000260, MELO3C004164, MELO3C013757, MELO3C009308, MELO3C021803, MELO3C023807, MELO3C009690,
MELO3C019877, MELO3C012593, MELO3C019808, MELO3C016808, MELO3C002627, MELO3C017087, MELO3C022835, MELO3C017052, MELO3C012262, MELO3C022031, MELO3C012505, MELO3C001932, MELO3C026550, MELO3C021447, MELO3C014845, MELO3C025212, MELO3C012515, MELO3C016819, MELO3C013995, MELO3C009736, MELO3C020596, MELO3C004069, MELO3C012508, MELO3C005696, MELO3C020357,
MELO3C002941, MELO3C012426, MELO3C012725, MELO3C014559, MELO3C021344, MELO3C026299, MELO3C022562, MELO3C011632, MELO3C016163, MELO3C012213, MELO3C022836, MELO3C022278, MELO3C004375, MELO3C009113, MELO3C025076, MELO3C012055, MELO3C014117, MELO3C020601, MELO3C022789, MELO3C017774, MELO3C014388, MELO3C020083, MELO3C022264, MELO3C012887, MELO3C021466,
MELO3C025022, MELO3C010910, MELO3C013832, MELO3C021499, MELO3C002327, MELO3C007949, MELO3C020708, MELO3C000670, MELO3C025724, MELO3C010413, MELO3C006980, MELO3C008157, MELO3C002053, MELO3C011222, MELO3C013214, MELO3C007500, MELO3C002619, MELO3C022772, MELO3C005034, MELO3C002139, MELO3C003282, MELO3C010915, MELO3C019947, MELO3C006269, MELO3C009309,
MELO3C021873, MELO3C008139, MELO3C012117, MELO3C006313, MELO3C006175, MELO3C013203, MELO3C004022, MELO3C026124, MELO3C011478, MELO3C019314, MELO3C017613, MELO3C015823, MELO3C023812, MELO3C014896, MELO3C025388, MELO3C022728, MELO3C015527, MELO3C026413, MELO3C019573, MELO3C013882, MELO3C022509, MELO3C024205, MELO3C010365, MELO3C022736, MELO3C018036,
MELO3C024626, MELO3C012841, MELO3C005552, MELO3C025772, MELO3C011818, MELO3C022667, MELO3C025850, MELO3C022092, MELO3C026756, MELO3C007780, MELO3C020604, MELO3C006005, MELO3C004582, MELO3C002802, MELO3C015932, MELO3C023133, MELO3C015575, MELO3C025910, MELO3C025943, MELO3C010894, MELO3C007861, MELO3C024012, MELO3C010843, MELO3C014670, MELO3C020643,
MELO3C022518, MELO3C018685, MELO3C012409, MELO3C024666, MELO3C003374, MELO3C023587, MELO3C025169, MELO3C013915, MELO3C009950, MELO3C016416, MELO3C021653, MELO3C004807, MELO3C007972, MELO3C010203, MELO3C019824, MELO3C025294, MELO3C015041, MELO3C002239, MELO3C002830, MELO3C014476, MELO3C004821, MELO3C020441, MELO3C005137, MELO3C002686, MELO3C018454,
MELO3C024640, MELO3C003795, MELO3C018405, MELO3C005053, MELO3C007611, MELO3C017764, MELO3C004336, MELO3C025998, MELO3C004932, MELO3C022340, MELO3C018138, MELO3C009126, MELO3C009655, MELO3C020142, MELO3C015169, MELO3C016712, MELO3C026107, MELO3C016739, MELO3C024103, MELO3C022791, MELO3C024046, MELO3C012067, MELO3C004801, MELO3C006464, MELO3C005705,
MELO3C024138, MELO3C017912, MELO3C002075, MELO3C023188, MELO3C015631, MELO3C009325, MELO3C021001, MELO3C007623, MELO3C017127, MELO3C004324, MELO3C010278, MELO3C011209, MELO3C005373, MELO3C011770, MELO3C007646, MELO3C005471, MELO3C018418, MELO3C013139, MELO3C010424, MELO3C026706, MELO3C025897, MELO3C005949, MELO3C021615, MELO3C008422, MELO3C010482,
MELO3C010343, MELO3C014382, MELO3C025833, MELO3C019899, MELO3C019519, MELO3C016944, MELO3C026275, MELO3C019026, MELO3C000559, MELO3C021574, MELO3C002761, MELO3C025488, MELO3C010842, MELO3C019964, MELO3C023995, MELO3C019653, MELO3C023815, MELO3C026584, MELO3C017525, MELO3C019188, MELO3C009003, MELO3C021895, MELO3C018037, MELO3C016268, MELO3C003767,
MELO3C025712, MELO3C023071, MELO3C026357, MELO3C009557, MELO3C004949, MELO3C017920, MELO3C013344, MELO3C016141, MELO3C013625, MELO3C003167, MELO3C017016, MELO3C004834, MELO3C026600, MELO3C024992, MELO3C019226, MELO3C019657, MELO3C024639, MELO3C000773, MELO3C007878, MELO3C018195, MELO3C009345, MELO3C011441, MELO3C023496, MELO3C012541, MELO3C006643,
MELO3C007411, MELO3C018521, MELO3C022822, MELO3C019219, MELO3C003575, MELO3C015155, MELO3C024367, MELO3C003371, MELO3C014747, MELO3C009209, MELO3C024192, MELO3C006814, MELO3C024672, MELO3C006586, MELO3C025896, MELO3C009558, MELO3C010595, MELO3C022317, MELO3C007041, MELO3C016867, MELO3C022044, MELO3C017000, MELO3C023590, MELO3C013904, MELO3C002681,
MELO3C023591, MELO3C005583, MELO3C021831, MELO3C023486, MELO3C002571, MELO3C014809, MELO3C003138, MELO3C004983, MELO3C009162, MELO3C026184, MELO3C017228, MELO3C012778, MELO3C021123, MELO3C010281, MELO3C002225, MELO3C023553, MELO3C002829, MELO3C022129, MELO3C027390, MELO3C014493, MELO3C005653, MELO3C022234, MELO3C016387, MELO3C018832, MELO3C017090,
MELO3C003174, MELO3C016322, MELO3C004964, MELO3C005434, MELO3C007509, MELO3C015111, MELO3C019714, MELO3C022435, MELO3C021629, MELO3C023329, MELO3C018379, MELO3C026424, MELO3C003307, MELO3C011450, MELO3C003199, MELO3C024315, MELO3C009461, MELO3C013594, MELO3C015784, MELO3C021263, MELO3C007404, MELO3C008387, MELO3C018216, MELO3C013974, MELO3C011409,
MELO3C016248, MELO3C022261, MELO3C010341, MELO3C024045, MELO3C007522, MELO3C025924, MELO3C009125, MELO3C015082, MELO3C018485, MELO3C026029, MELO3C012764, MELO3C016793, MELO3C025360, MELO3C009164, MELO3C022721, MELO3C025116, MELO3C016066, MELO3C022991, MELO3C016251, MELO3C020528, MELO3C021034, MELO3C010712, MELO3C022108, MELO3C019145, MELO3C003669,
MELO3C013252, MELO3C006620, MELO3C026363, MELO3C003722, MELO3C024538, MELO3C011212, MELO3C012751, MELO3C006452, MELO3C013492, MELO3C020599, MELO3C004222, MELO3C017660, MELO3C005114, MELO3C022982, MELO3C026837, MELO3C005612, MELO3C022412, MELO3C004203, MELO3C019114, MELO3C024855, MELO3C013519, MELO3C022928, MELO3C013311, MELO3C010895, MELO3C010930,
MELO3C014412, MELO3C014596, MELO3C023571, MELO3C018090, MELO3C014330, MELO3C002383, MELO3C014704, MELO3C021064, MELO3C006430, MELO3C022792, MELO3C007881, MELO3C007240, MELO3C027253, MELO3C016837, MELO3C026402, MELO3C019355, MELO3C003484, MELO3C008295, MELO3C004032, MELO3C011301, MELO3C025174, MELO3C014194, MELO3C016593, MELO3C014891, MELO3C011547,
MELO3C003894, MELO3C026677, MELO3C018954, MELO3C002980, MELO3C026998, MELO3C006338, MELO3C016714, MELO3C008924, MELO3C012083, MELO3C007376, MELO3C019588, MELO3C018356, MELO3C005872, MELO3C005524, MELO3C011460, MELO3C009383, MELO3C010727, MELO3C026597, MELO3C022712, MELO3C012410, MELO3C024903, MELO3C024837, MELO3C013668, MELO3C016401, MELO3C026875,
MELO3C025770, MELO3C013601, MELO3C024143, MELO3C012598, MELO3C022802, MELO3C018851, MELO3C025405, MELO3C022794, MELO3C006619, MELO3C014880, MELO3C013780, MELO3C010748, MELO3C018859, MELO3C021658, MELO3C014123, MELO3C004455, MELO3C014148, MELO3C003222, MELO3C007630, MELO3C021689, MELO3C003677, MELO3C027087, MELO3C018716, MELO3C026630, MELO3C019792,
MELO3C019564, MELO3C023619, MELO3C008245, MELO3C013567, MELO3C023851, MELO3C004147, MELO3C002261, MELO3C013654, MELO3C014706, MELO3C021372, MELO3C015315, MELO3C011414, MELO3C009301, MELO3C019231, MELO3C005938, MELO3C014033, MELO3C021052, MELO3C014888, MELO3C012205, MELO3C026052, MELO3C010386, MELO3C011396, MELO3C018032, MELO3C011921, MELO3C014473,
MELO3C008133, MELO3C016551, MELO3C022527, MELO3C012265, MELO3C006015, MELO3C007896, MELO3C022519, MELO3C019989, MELO3C011415, MELO3C013402, MELO3C018331, MELO3C011967, MELO3C014646, MELO3C026930, MELO3C022825, MELO3C014398, MELO3C023333, MELO3C015194, MELO3C017814, MELO3C004500, MELO3C002707, MELO3C020702, MELO3C023136, MELO3C016344, MELO3C026262,
MELO3C026990, MELO3C011973, MELO3C024556, MELO3C013520, MELO3C026201, MELO3C022433, MELO3C014542, MELO3C011900, MELO3C003690, MELO3C026240, MELO3C026376, MELO3C013299, MELO3C024478, MELO3C011925, MELO3C023763, MELO3C026410, MELO3C009237, MELO3C019456, MELO3C007187, MELO3C003490, MELO3C003694, MELO3C021333, MELO3C026478, MELO3C017256, MELO3C025942,
MELO3C005608, MELO3C022401, MELO3C011476, MELO3C003168, MELO3C011694, MELO3C013593, MELO3C019215, MELO3C007568, MELO3C002016, MELO3C002680, MELO3C012375, MELO3C019540, MELO3C010629, MELO3C012775, MELO3C012499, MELO3C006888, MELO3C020878, MELO3C016768, MELO3C020393, MELO3C019882, MELO3C012010, MELO3C004575, MELO3C016765, MELO3C004232, MELO3C023043,
MELO3C002625, MELO3C012306, MELO3C015435, MELO3C010366, MELO3C024283, MELO3C010146, MELO3C026199, MELO3C024818, MELO3C024256, MELO3C024005, MELO3C019673, MELO3C026905, MELO3C003742, MELO3C010114, MELO3C015112, MELO3C009767, MELO3C024718, MELO3C006825, MELO3C026599, MELO3C020591, MELO3C009740, MELO3C005693, MELO3C007201, MELO3C010335, MELO3C015300,
MELO3C021759, MELO3C018535, MELO3C008887, MELO3C011653, MELO3C018875, MELO3C005725, MELO3C021378, MELO3C010293, MELO3C017169, MELO3C003592, MELO3C016100, MELO3C006406, MELO3C008008, MELO3C018061, MELO3C011574, MELO3C025410, MELO3C007037, MELO3C007487, MELO3C023859, MELO3C014703, MELO3C023670, MELO3C019658, MELO3C005558, MELO3C023195, MELO3C014528,
MELO3C014681, MELO3C005241, MELO3C023247, MELO3C011094, MELO3C004311, MELO3C009760, MELO3C006328, MELO3C022932, MELO3C021487, MELO3C019321, MELO3C010370, MELO3C023170, MELO3C024696, MELO3C013839, MELO3C017570, MELO3C012035, MELO3C015337, MELO3C012965, MELO3C017419, MELO3C024950, MELO3C027013, MELO3C006110, MELO3C012606, MELO3C009443, MELO3C026014,
MELO3C002455, MELO3C026189, MELO3C012086, MELO3C014691, MELO3C008932, MELO3C020701, MELO3C009243, MELO3C002302, MELO3C005503, MELO3C012411, MELO3C004271, MELO3C000033, MELO3C004729, MELO3C026011, MELO3C011346, MELO3C025460, MELO3C015179, MELO3C023946, MELO3C020805, MELO3C011108, MELO3C016300, MELO3C025369, MELO3C015993, MELO3C020356, MELO3C007577,
MELO3C009070, MELO3C022992, MELO3C021951, MELO3C022655, MELO3C016074, MELO3C009625, MELO3C012345, MELO3C009830, MELO3C004295, MELO3C024633, MELO3C019024, MELO3C022999, MELO3C024258, MELO3C021680, MELO3C008350, MELO3C007657, MELO3C016273, MELO3C006844, MELO3C007655, MELO3C003893, MELO3C006122, MELO3C016364, MELO3C025611, MELO3C002806, MELO3C019854,
MELO3C024597, MELO3C008007, MELO3C013088, MELO3C019595, MELO3C023238, MELO3C007691, MELO3C005236, MELO3C020666, MELO3C024248, MELO3C022903, MELO3C025529, MELO3C003438, MELO3C003251, MELO3C015409, MELO3C014852, MELO3C023427, MELO3C024691, MELO3C011293, MELO3C010617, MELO3C004712, MELO3C005592, MELO3C000081, MELO3C002292, MELO3C002542, MELO3C002832,
MELO3C014711, MELO3C004079, MELO3C008845, MELO3C004610, MELO3C018392, MELO3C022778, MELO3C025139, MELO3C012156, MELO3C016047, MELO3C022467, MELO3C007341, MELO3C024928, MELO3C021039, MELO3C024302, MELO3C014812, MELO3C010966, MELO3C004473, MELO3C016811, MELO3C012022, MELO3C000720, MELO3C007520, MELO3C002765, MELO3C017740, MELO3C007554, MELO3C005647,
MELO3C026150, MELO3C023147, MELO3C024732, MELO3C023536, MELO3C017345, MELO3C005555, MELO3C025629, MELO3C024684, MELO3C005913, MELO3C019048, MELO3C009307, MELO3C024303, MELO3C012326, MELO3C006821, MELO3C009596, MELO3C015403, MELO3C018412, MELO3C023671, MELO3C011752, MELO3C025305, MELO3C007841, MELO3C017358, MELO3C025121, MELO3C019297, MELO3C005049,
MELO3C021100, MELO3C026056, MELO3C026950, MELO3C021505, MELO3C008813, MELO3C007806, MELO3C008898, MELO3C013258, MELO3C008798, MELO3C020175, MELO3C018910, MELO3C010817, MELO3C022833, MELO3C019931, MELO3C017918, MELO3C024366, MELO3C007501, MELO3C011096, MELO3C004506, MELO3C024792, MELO3C014143, MELO3C016912, MELO3C010559, MELO3C013346, MELO3C011537,
MELO3C003108, MELO3C009191, MELO3C022939, MELO3C017833, MELO3C022012, MELO3C019671, MELO3C000019, MELO3C026037, MELO3C004447, MELO3C020105, MELO3C009206, MELO3C007252, MELO3C021267, MELO3C021470, MELO3C025700, MELO3C004910, MELO3C010233, MELO3C025832, MELO3C019967, MELO3C013624, MELO3C008637, MELO3C017039, MELO3C025633, MELO3C022389, MELO3C016864,
MELO3C021407, MELO3C003692, MELO3C017428, MELO3C008162, MELO3C009304, MELO3C011895, MELO3C020343, MELO3C019708, MELO3C027024, MELO3C018220, MELO3C024566, MELO3C007394, MELO3C011887, MELO3C011216, MELO3C017110, MELO3C023535, MELO3C010965, MELO3C002599, MELO3C018248, MELO3C024235, MELO3C004436, MELO3C021950, MELO3C019542, MELO3C023796, MELO3C008506,
MELO3C020252, MELO3C012184, MELO3C013958, MELO3C016391, MELO3C013196, MELO3C004909, MELO3C004297, MELO3C014418, MELO3C009858, MELO3C004259, MELO3C007273, MELO3C020254, MELO3C002712, MELO3C009671, MELO3C001082, MELO3C008244, MELO3C013817, MELO3C007436, MELO3C010822, MELO3C016319, MELO3C018672, MELO3C016191, MELO3C018886, MELO3C026753, MELO3C012836,
MELO3C010004, MELO3C005458, MELO3C013530, MELO3C004551, MELO3C025516, MELO3C024042, MELO3C021586, MELO3C015045, MELO3C013177, MELO3C021281, MELO3C018132, MELO3C003649, MELO3C014061, MELO3C017867, MELO3C024298, MELO3C006489, MELO3C009594, MELO3C009358, MELO3C003187, MELO3C019156, MELO3C009521, MELO3C008306, MELO3C013787, MELO3C026814, MELO3C021930,
MELO3C016382, MELO3C009787, MELO3C004249, MELO3C011629, MELO3C022013, MELO3C024959, MELO3C004365, MELO3C021896, MELO3C003834, MELO3C023556, MELO3C004034, MELO3C010459, MELO3C009397, MELO3C024765, MELO3C013890, MELO3C013769, MELO3C003564, MELO3C018861, MELO3C010090, MELO3C022041, MELO3C017299, MELO3C008513, MELO3C017681, MELO3C008770, MELO3C027172,
MELO3C002223, MELO3C006662, MELO3C019735, MELO3C006055, MELO3C005131, MELO3C024971, MELO3C008988, MELO3C007729, MELO3C026886, MELO3C012875, MELO3C025882, MELO3C014359, MELO3C013828, MELO3C018571, MELO3C024135, MELO3C008690, MELO3C013153, MELO3C015806, MELO3C014475, MELO3C018052, MELO3C021077, MELO3C016710, MELO3C019567, MELO3C019543, MELO3C013903,
MELO3C016942, MELO3C010693, MELO3C008919, MELO3C022513, MELO3C011126, MELO3C013985, MELO3C006461, MELO3C013058, MELO3C012696, MELO3C012944, MELO3C006044, MELO3C025389, MELO3C015239, MELO3C005597, MELO3C021025, MELO3C006477, MELO3C011621, MELO3C006892, MELO3C025549, MELO3C006072, MELO3C026991, MELO3C016123, MELO3C024093, MELO3C017245, MELO3C015878,
MELO3C026705, MELO3C022434, MELO3C018541, MELO3C000179, MELO3C002919, MELO3C013141, MELO3C004346, MELO3C021972, MELO3C022345, MELO3C003628, MELO3C019386, MELO3C002623, MELO3C009578, MELO3C012642, MELO3C012208, MELO3C001945, MELO3C012995, MELO3C010867, MELO3C005061, MELO3C006114, MELO3C024393, MELO3C024813, MELO3C007277, MELO3C017928, MELO3C005495,
MELO3C011521, MELO3C025774, MELO3C008028, MELO3C003560, MELO3C025954, MELO3C020429, MELO3C013979, MELO3C021585, MELO3C012139, MELO3C013074, MELO3C020515, MELO3C015288, MELO3C003787, MELO3C007672, MELO3C002280, MELO3C006419, MELO3C007697, MELO3C022956, MELO3C005073, MELO3C023905, MELO3C010212, MELO3C011717, MELO3C023778, MELO3C024530, MELO3C003103,
MELO3C017859, MELO3C022190, MELO3C020910, MELO3C003972, MELO3C020032, MELO3C005531, MELO3C009518, MELO3C012261, MELO3C026050, MELO3C010361, MELO3C017561, MELO3C009576, MELO3C022321, MELO3C008396, MELO3C022788, MELO3C018559, MELO3C023775, MELO3C014686, MELO3C022452, MELO3C014240, MELO3C019797, MELO3C014147, MELO3C015998, MELO3C013907, MELO3C007060,
MELO3C016789, MELO3C002144, MELO3C008556, MELO3C011438, MELO3C019536, MELO3C008215, MELO3C002487, MELO3C017488, MELO3C006871, MELO3C025875, MELO3C012976, MELO3C017189, MELO3C003062, MELO3C026755, MELO3C021893, MELO3C025969, MELO3C014937, MELO3C006508, MELO3C011556, MELO3C023123, MELO3C022487, MELO3C015335, MELO3C020414, MELO3C011584, MELO3C022646,
MELO3C022014, MELO3C024952, MELO3C013545, MELO3C025253, MELO3C021199, MELO3C000189, MELO3C015931, MELO3C007039, MELO3C011229, MELO3C025781, MELO3C026210, MELO3C003848, MELO3C021622, MELO3C010410, MELO3C014941, MELO3C024019, MELO3C010388, MELO3C014505, MELO3C023273
